Organism: Bartonella tribocorum CIP 105476. Proteins placed by automatic annotation (unreviewed entries).

Sub-pathway: phenylpyruvate from prephenate
Step 1 of 1: prephenate dehydratase (EC 4.2.1.51). Genes: pheA (BT_0261, A9IMY9)
  prephenate + H(+) = 3-phenylpyruvate + CO2 + H2O [RHEA:21648]

Pathway: L-phenylalanine biosynthesis (amino-acid biosynthesis) in Bartonella tribocorum CIP 105476.
